# Lipid metabolism > sphingolipid biosynthesis > glycosylinositol phosphorylceramide (GIPC) biosynthesis

Organism: Punica granatum
Source: MapMan bin assignment (PLAZA 5.0)

Lipid metabolism > sphingolipid biosynthesis > glycosylinositol phosphorylceramide (GIPC) biosynthesis > inositol phosphorylceramide synthase (IPCS) (2):
- PGR119G2019
- PGR004G1802

Lipid metabolism > sphingolipid biosynthesis > glycosylinositol phosphorylceramide (GIPC) biosynthesis > inositol phosphorylceramide glucuronosyltransferase (IPUT1) (1):
PGR004G0836

Lipid metabolism > sphingolipid biosynthesis > glycosylinositol phosphorylceramide (GIPC) biosynthesis > GIPC mannosyltransferase (GMT1) (1):
PGR142G0530

Lipid metabolism > sphingolipid biosynthesis > glycosylinositol phosphorylceramide (GIPC) biosynthesis > GIPC N-acetylglucosamine transferase (GINT1) (1):
PGR142G1291

Identifier: 5.4.14
Parent bin: Lipid metabolism > sphingolipid biosynthesis
Child terms with annotated genes: Lipid metabolism > sphingolipid biosynthesis > glycosylinositol phosphorylceramide (GIPC) biosynthesis > inositol phosphorylceramide synthase (IPCS) (2); Lipid metabolism > sphingolipid biosynthesis > glycosylinositol phosphorylceramide (GIPC) biosynthesis > inositol phosphorylceramide glucuronosyltransferase (IPUT1) (1); Lipid metabolism > sphingolipid biosynthesis > glycosylinositol phosphorylceramide (GIPC) biosynthesis > GIPC mannosyltransferase (GMT1) (1); Lipid metabolism > sphingolipid biosynthesis > glycosylinositol phosphorylceramide (GIPC) biosynthesis > GIPC N-acetylglucosamine transferase (GINT1) (1)
